Organism: Halarsenatibacter silvermanii. Proteins placed by automatic annotation (unreviewed entries).

Sub-pathway: D-ribose 5-phosphate from beta-D-ribopyranose
Step 1 of 2: D-ribose pyranase (EC 5.4.99.62). Genes: rbsD (SAMN04488692_12525, A0A1G9S333)
  beta-D-ribopyranose = beta-D-ribofuranose [RHEA:25432]
Step 2 of 2: ribokinase (EC 2.7.1.15). Genes: rbsK (SAMN04488692_12526, A0A1G9S3L8)
  D-ribose + ATP = D-ribose 5-phosphate + ADP + H(+) [RHEA:13697]

Pathway: D-ribose degradation (carbohydrate metabolism) in Halarsenatibacter silvermanii.
